# Glutathione metabolism - Cupriavidus oxalaticus
KEGG pathway cox00480
Organism: Cupriavidus oxalaticus (Prokaryotes > Bacteria > Betaproteobacteria > Cupriavidus)
Derived from the reference map by orthology, which does not show that the pathway is active here.
Class: Metabolism > Metabolism of other amino acids

Glutathione biosynthesis, glutamate => glutathione (module M00118, complete in this genome)
Step 1: L-Glutamate => gamma-L-Glutamyl-L-cysteine. ATP + L-Glutamate + L-Cysteine <=> ADP + Orthophosphate + gamma-L-Glutamyl-L-cysteine (R00894, EC 6.3.2.2). Catalysed by glutamate---cysteine ligase: gshA (E0W60_12180); glutamate---cysteine ligase / carboxylate-amine ligase: E0W60_27300.
Step 2: gamma-L-Glutamyl-L-cysteine => Glutathione. ATP + gamma-L-Glutamyl-L-cysteine + Glycine <=> ADP + Orthophosphate + Glutathione (R00497, EC 6.3.2.3). Catalysed by glutathione synthase: E0W60_12185.

Further reactions
5-Oxoproline => L-Glutamate. ATP + 5-Oxoproline + 2 H2O <=> ADP + Orthophosphate + L-Glutamate (R00251, EC 3.5.2.9). Catalysed by 5-oxoprolinase (ATP-hydrolysing) subunit A: pxpA (E0W60_11240), E0W60_18080; 5-oxoprolinase (ATP-hydrolysing) subunit B: pxpB (E0W60_11230); 5-oxoprolinase (ATP-hydrolysing) subunit C: E0W60_11235.
NADPH + Glutathione disulfide => NADP+ + Glutathione. 2 Glutathione + NADP+ <=> Glutathione disulfide + NADPH + H+ (R00115, EC 1.8.1.7). Catalysed by glutathione reductase (NADPH): E0W60_27800.
Glutathione => Glutathione disulfide. Hydrogen peroxide + 2 Glutathione <=> Glutathione disulfide + 2 H2O (R00274, EC 1.11.1.9). Catalysed by glutathione peroxidase: E0W60_24580, E0W60_11045.
Glutathione => Cys-Gly + L-Glutamate. Glutathione + H2O <=> Cys-Gly + L-Glutamate (R00494, EC 3.4.19.13). Catalysed by gamma-glutamyltranspeptidase / glutathione hydrolase: ggt (E0W60_15705), E0W60_07630, ggt (E0W60_23120).
Cys-Gly => Glycine + L-Cysteine. Cys-Gly + H2O <=> L-Cysteine + Glycine (R00899, EC 3.4.11.1, 3.4.11.2). Catalysed by leucyl aminopeptidase: E0W60_24040; aminopeptidase N: E0W60_15220.
Glutathione + L-Amino acid => (5-L-Glutamyl)-L-amino acid + Cys-Gly. Glutathione + L-Amino acid <=> Cys-Gly + (5-L-Glutamyl)-L-amino acid (R01262, EC 2.3.2.2). Catalysed by gamma-glutamyltranspeptidase / glutathione hydrolase: ggt, E0W60_07630.
RX + Glutathione => R-S-Glutathione. RX + Glutathione <=> Halide + R-S-Glutathione (R03522, EC 2.5.1.18). Catalysed by glutathione S-transferase: E0W60_22610, E0W60_11835, E0W60_24705, E0W60_15730, E0W60_08750, E0W60_23485, gstA (E0W60_11050).
R-S-Glutathione => R-S-Cysteinylglycine + L-Glutamate. R-S-Glutathione + H2O <=> R-S-Cysteinylglycine + L-Glutamate (R03916, EC 2.3.2.2). Catalysed by gamma-glutamyltranspeptidase / glutathione hydrolase: ggt, E0W60_07630.
R-S-Cysteinylglycine => S-Substituted L-cysteine + Glycine. R-S-Cysteinylglycine + H2O <=> S-Substituted L-cysteine + Glycine (R04951, EC 3.4.11.1, 3.4.11.2). Catalysed by leucyl aminopeptidase: E0W60_24040; aminopeptidase N: E0W60_15220.
Glutathione <=> Cys-Gly + 5-Oxoproline (R11861, EC 4.3.2.7). Catalysed by glutathione-specific gamma-glutamylcyclotransferase: E0W60_23180.
Glutathione => Glutathione disulfide. 2 Glutathione + ROOH <=> Glutathione disulfide + H2O + ROH (R12578, EC 1.11.1.27). Catalysed by glutathione-dependent peroxiredoxin: E0W60_10400; glutaredoxin/glutathione-dependent peroxiredoxin: E0W60_25395.
NADP+ => NADPH. Isocitrate + NADP+ <=> 2-Oxoglutarate + CO2 + NADPH + H+ (R00267, EC 1.1.1.42). Catalysed by isocitrate dehydrogenase: E0W60_24350, E0W60_03255.
NADP+ => NADPH. 6-Phospho-D-gluconate + NADP+ <=> 6-Phospho-2-dehydro-D-gluconate + NADPH + H+ (R02034, EC 1.1.1.43). Catalysed by phosphogluconate 2-dehydrogenase: E0W60_19810.
NADP+ => NADPH. beta-D-Glucose 6-phosphate + NADP+ <=> D-Glucono-1,5-lactone 6-phosphate + NADPH + H+ (R02736, EC 1.1.1.363, 1.1.1.49). Catalysed by glucose-6-phosphate 1-dehydrogenase: zwf (E0W60_12140), zwf (E0W60_01680), zwf (E0W60_05975).
Putrescine => Spermidine. S-Adenosylmethioninamine + Putrescine <=> 5'-Methylthioadenosine + Spermidine (R01920, EC 2.5.1.16). Catalysed by spermidine synthase: E0W60_25060, E0W60_32530.
Cadaverine => Aminopropylcadaverine. S-Adenosylmethioninamine + Cadaverine <=> 5'-Methylthioadenosine + Aminopropylcadaverine (R08359, EC 2.5.1.16). Catalysed by spermidine synthase: E0W60_25060, E0W60_32530.

Modules complete in this genome
Glutathione biosynthesis, glutamate => glutathione (M00118)
